Organism: Arabidopsis thaliana
Source: MapMan bin assignment (PLAZA 5.0)

Genes assigned to this bin (1):
- GLA1 (Folylpolyglutamate synthetase family protein)

MapMan bin: Coenzyme metabolism > tetrahydrofolate metabolism > dihydrofolate synthetase
Identifier: 7.5.4
Parent bin: Coenzyme metabolism > tetrahydrofolate metabolism
